MapMan bin: RNA biosynthesis > RNA polymerase II-dependent transcription > transcription termination
Species: Chlamydomonas reinhardtii
Database: MapMan bin assignment (PLAZA 5.0)
Identifier: 15.3.6
Parent bin: RNA biosynthesis > RNA polymerase II-dependent transcription
Child terms with annotated genes: RNA biosynthesis > RNA polymerase II-dependent transcription > transcription termination > R-loop removal (3)

RNA biosynthesis > RNA polymerase II-dependent transcription > transcription termination > R-loop removal (3):
- CHLRE_06g272550v5 (uncharacterized protein)
- CHLRE_09g401600v5 (uncharacterized protein)
- CHLRE_17g725100v5 (uncharacterized protein)
